Pathway: Monobactam biosynthesis - Peribacillus butanolivorans
KEGG pathway pbut00261
Organism: Peribacillus butanolivorans (Prokaryotes > Bacteria > Bacilli > Peribacillus)
Projected from a reference pathway through KEGG orthologs, so not all of it need apply to this organism.
Class: Metabolism > Biosynthesis of other secondary metabolites

[Reactions]
* L-Aspartate => 4-Phospho-L-aspartate. ATP + L-Aspartate <=> ADP + 4-Phospho-L-aspartate (R00480, EC 2.7.2.4). Catalysed by aspartate kinase: DTO10_04755, DTO10_14315, DTO10_20870.
* Sulfate => Adenylyl sulfate. ATP + Sulfate <=> Diphosphate + Adenylyl sulfate (R00529, EC 2.7.7.4). Catalysed by sulfate adenylyltransferase: sat (DTO10_00300).
* Pyruvate + L-Aspartate 4-semialdehyde => (2S,4S)-4-Hydroxy-2,3,4,5-tetrahydrodipicolinate. L-Aspartate 4-semialdehyde + Pyruvate <=> (2S,4S)-4-Hydroxy-2,3,4,5-tetrahydrodipicolinate + H2O (R10147, EC 4.3.3.7). Catalysed by 4-hydroxy-tetrahydrodipicolinate synthase: DTO10_20875.
* (2S,4S)-4-Hydroxy-2,3,4,5-tetrahydrodipicolinate => 2,3,4,5-Tetrahydrodipicolinate. 2,3,4,5-Tetrahydrodipicolinate + NAD+ + H2O <=> (2S,4S)-4-Hydroxy-2,3,4,5-tetrahydrodipicolinate + NADH + H+ (R04198, EC 1.17.1.8). Catalysed by 4-hydroxy-tetrahydrodipicolinate reductase: DTO10_02205.
* (2S,4S)-4-Hydroxy-2,3,4,5-tetrahydrodipicolinate => 2,3,4,5-Tetrahydrodipicolinate. 2,3,4,5-Tetrahydrodipicolinate + NADP+ + H2O <=> (2S,4S)-4-Hydroxy-2,3,4,5-tetrahydrodipicolinate + NADPH + H+ (R04199, EC 1.17.1.8). Catalysed by 4-hydroxy-tetrahydrodipicolinate reductase: DTO10_02205.

[Other genes on the map]
* asd (DTO10_20865): aspartate-semialdehyde dehydrogenase [K00133; EC 1.2.1.11]
